# DNA damage response > homologous recombination repair (HR) > Smc5-Smc6 complex > NSE2-SMC5-SMC6 subcomplex > component SMC5

Organism: Medicago truncatula
Source: MapMan bin assignment (PLAZA 5.0)

Genes assigned to this bin (4):
Medtr4g115050, Medtr3g033470, Medtr5g036370, Medtr5g036330

Identifier: 14.3.6.1.1
Parent bin: DNA damage response > homologous recombination repair (HR) > Smc5-Smc6 complex > NSE2-SMC5-SMC6 subcomplex
